Organism: Actinidia chinensis
Source: MapMan bin assignment (PLAZA 5.0)

Genes assigned to this bin (27):
Actinidia00786, Actinidia02479, Actinidia03401, Actinidia05787, Actinidia07569, Actinidia08485, Actinidia10301, Actinidia13296, Actinidia13421, Actinidia14646, Actinidia19579, Actinidia21829, Actinidia23523, Actinidia23529, Actinidia24434, Actinidia24907, Actinidia25930, Actinidia28874, Actinidia29578, Actinidia30244, Actinidia30751, Actinidia30950, Actinidia32973, Actinidia33152, Actinidia36952,
Actinidia40138, Actinidia40294

MapMan bin: Multi-process regulation > SnRK1-kinase regulatory system > SnRK1-interacting factor (FLZ)
Identifier: 27.3.3
Parent bin: Multi-process regulation > SnRK1-kinase regulatory system
